Lipopolysaccharide biosynthesis in Marinomonas ushuaiensis DSM 15871

Class: Bacterial outer membrane biogenesis. Proteins placed by automatic annotation (unreviewed entries).

Member: 3-deoxy-8-phosphooctulonate synthase (EC 2.5.1.55). Genes: kdsA (MUS1_13665, X7E611)
  D-arabinose 5-phosphate + phosphoenolpyruvate + H2O = 3-deoxy-alpha-D-manno-2-octulosonate-8-phosphate + phosphate [RHEA:14053]
Member: acyl-Kdo2-lipid IVA acyltransferase (EC 2.3.1.243). Genes: lpxM (MUS1_00905, X7E898)
  an alpha-Kdo-(2->4)-alpha-Kdo-(2->6)-(acyl)-lipid IVA + a fatty acyl-[ACP] = an alpha-Kdo-(2->4)-alpha-Kdo-(2->6)-lipid A + holo-[ACP] [RHEA:69400]
